One subsystem of Gut microbiome atlas model msp_0451, a genome-scale metabolic model of unclassified Ruminococcus (metagenomic species pangenome msp_0451): 11 reactions.
The model file names no subsystems; reactions are grouped by the subsystem or pathway that their identifiers have in BiGG, VMH, KEGG or MetaCyc, so a group may be only a fragment of its pathway.

1. Hexosaminidase, EC 3.2.1.52
   H2O + Chitobiose -> 2 N-Acetyl-D-glucosamine  (cytosol)

2. CTP:N-acylneuraminate cytidylyltransferase, EC 2.7.7.43
   CTP + Neu5Ac -> PPi + CMP-N-acetylneuraminate  (cytosol)

3. D-Glucosamine 1-phosphate 1,6-phosphomutase, EC 5.4.2.10, 5.4.2.2
   D-Glucosamine1-phosphate <-> D-Glucosamine phosphate  (cytosol)

4. CTP:N-acylneuraminate cytidylyltransferase, EC 2.7.7.43
   CTP + NeuNGc -> PPi + CMP-NeuNGc  (cytosol)

5. Acetyl-CoA:D-glucosamine-1-phosphate N-acetyltransferase, EC 2.3.1.157, 2.3.1.4
   Acetyl-CoA + D-Glucosamine1-phosphate -> CoA + H+ + N-Acetyl-D-glucosamine1-phosphate  (cytosol)

6. UTP:N-acetyl-alpha-D-glucosamine-1-phosphate uridylyltransferase, EC 2.7.7.23
   UTP + N-Acetyl-D-glucosamine1-phosphate <-> PPi + UDP-N-acetylglucosamine  (cytosol)

7. Phosphoenolpyruvate:UDP-N-acetyl-D-glucosamine, EC 2.5.1.7
   UDP-N-acetylglucosamine + Phosphoenolpyruvate <-> Phosphate + H+ + UDP-N-acetylglucosamine enolpyruvate  (cytosol)

8. UDP-N-acetylmuramate:NADP+ oxidoreductase, EC 1.1.1.158
   NADH + H+ + UDP-N-acetylglucosamine enolpyruvate -> NAD + UDP-MurNAc  (cytosol)

9. UDP-N-acetylmuramate:NADP+ oxidoreductase, EC 1.1.1.158
   NADPH + H+ + UDP-N-acetylglucosamine enolpyruvate -> NADP + UDP-MurNAc  (cytosol)

10. N-acetylmuramate 6-phosphate hydrolase, EC 4.2.1.126
   H2O + MurNAc 6-phosphate -> D-Lactate + N-Acetyl-D-glucosamine 6-phosphate  (cytosol)

11. N-Acetyl-D-glucosamine-6-phosphate amidohydrolase, EC 3.5.1.25
   H2O + N-Acetyl-D-glucosamine 6-phosphate -> Acetate + D-Glucosamine phosphate  (cytosol)

Subsystem: Amino sugar and nucleotide sugar metabolism